Protein lipoylation via endogenous pathway in Elizabethkingia meningoseptica

Class: Protein modification. Proteins placed by automatic annotation (unreviewed entries).

Sub-pathway: protein N(6)-(lipoyl)lysine from octanoyl-[acyl-carrier-protein]
Step 1 of 2: lipoyl(octanoyl) transferase (EC 2.3.1.181). Genes: lipB (BMF97_08645, A0A1V3U1L2)
  octanoyl-[ACP] + L-lysyl-[protein] = N(6)-octanoyl-L-lysyl-[protein] + holo-[ACP] + H(+) [RHEA:17665]
Step 2 of 2: lipoyl synthase (EC 2.8.1.8). Genes: lipA (BMF97_05060, A0A1V3U330)
  [[Fe-S] cluster scaffold protein carrying a second [4Fe-4S](2+) cluster] + N(6)-octanoyl-L-lysyl-[protein] + 2 oxidized [2Fe-2S]-[ferredoxin] + 2 S-adenosyl-L-methionine + 4 H(+) = [[Fe-S] cluster scaffold protein] + N(6)-[(R)-dihydrolipoyl]-L-lysyl-[protein] + 4 Fe(3+) + 2 hydrogen sulfide + 2 5'-deoxyadenosine + 2 L-methionine + 2 reduced [2Fe-2S]-[ferredoxin] [RHEA:16585]
